Gluconeogenesis in Psittacicella hinzii

Class: Carbohydrate biosynthesis. Proteins placed by automatic annotation (unreviewed entries).

Member: glucose-6-phosphate isomerase (EC 5.3.1.9). Genes: pgi (CKF58_07450, A0A3A1Y9C4), pgi (CKF54_02400, A0A3A1YCA2)
  alpha-D-glucose 6-phosphate = beta-D-fructose 6-phosphate [RHEA:11816]
Member: triose-phosphate isomerase (EC 5.3.1.1). Genes: tpiA (CKF54_05535, A0A3A1Y3M6), tpiA (CKF58_01000, A0A3A1YPM9)
  D-glyceraldehyde 3-phosphate = dihydroxyacetone phosphate [RHEA:18585]
